Organism: Schizosaccharomyces pombe

Inferred computationally, by protein orthology, from the curated human pathway; names of forms and residue numbers follow that pathway's proteins.

Steps in order:

1. mannose(a1-4)glucosaminyl-acyl-PI + phosphatidylethanolamine -> (ethanolamineP) mannose(al1-4)glucosaminyl-acyl-PI + diacylglycerol
Inputs: PE [endoplasmic reticulum membrane] + mannose (a1-4) glucosaminyl-acyl-PI [lumenal side of endoplasmic reticulum membrane]
Outputs: DAG [endoplasmic reticulum membrane] + (ethanolamineP) mannose (a1-4) glucosaminyl-acyl-PI [lumenal side of endoplasmic reticulum membrane]
Enzyme or catalyst: its8 [endoplasmic reticulum membrane], mannose-ethanolamine phosphotransferase activity
Where:
  PE = phosphatidylethanolamine zwitterion
  mannose (a1-4) glucosaminyl-acyl-PI = 6-O-[alpha-D-mannosyl-(1->4)-alpha-D-glucosaminyl]-O-acyl-1-phosphatidyl-1D-myo-inositol
  DAG = 1,2-diacyl-sn-glycerol
PMID: 10069808, 11159918, 10574991
Leads to: step 2

2. (ethanolamineP) mannose (a1-4) glucosaminyl-acyl-PI + dolichol phosphate D-mannose -> mannose (a1-6) (ethanolamineP) mannose (a1-4) glucosaminyl-acyl-PI + dolichol phosphate
Inputs: (ethanolamineP) mannose (a1-4) glucosaminyl-acyl-PI [lumenal side of endoplasmic reticulum membrane] + DOLP-Man [lumenal side of endoplasmic reticulum membrane]
Outputs: dolichyl phosphate [endoplasmic reticulum membrane] + mannose (a1-6) (ethanolamineP) mannose (a1-4) glucosaminyl-acyl-PI [lumenal side of endoplasmic reticulum membrane]
Enzyme or catalyst: gpi18 [endoplasmic reticulum membrane], GPI mannosyltransferase activity (EC 2.4.1)
Where:
  DOLP-Man = dolichyl beta-D-mannosyl phosphate(1-)
  mannose (a1-6) (ethanolamineP) mannose (a1-4) glucosaminyl-acyl-PI = 6-O-{alpha-D-mannosyl-(1->6)-2-O-[(2-aminoethyl)phosphoryl]-alpha-D-mannosyl-(1->4)-alpha-D-glucosaminyl}-O-acyl-1-phosphatidyl-1D-myo-inositol
PMID: 15720390, 15623507
Leads to: step 3

3. mannose (a1-6) (ethanolamineP) mannose (a1-4) glucosaminyl-acyl-PI + dolichol phosphate D-mannose -> mannose (a1-2) mannose (a1-6) (ethanolamineP) mannose (a1-4) glucosaminyl-acyl-PI + dolichol phosphate
Inputs: mannose (a1-6) (ethanolamineP) mannose (a1-4) glucosaminyl-acyl-PI [lumenal side of endoplasmic reticulum membrane] + DOLP-Man [lumenal side of endoplasmic reticulum membrane]
Outputs: dolichyl phosphate [endoplasmic reticulum membrane] + mannose (a1-2) mannose (a1-6) (ethanolamineP) mannose (a1-4) glucosaminyl-acyl-PI [lumenal side of endoplasmic reticulum membrane]
Enzyme or catalyst: gpi10 [endoplasmic reticulum membrane], GPI mannosyltransferase activity (EC 2.4.1)
Where:
  mannose (a1-2) mannose (a1-6) (ethanolamineP) mannose (a1-4) glucosaminyl-acyl-PI = 6-O-{alpha-D-mannosyl-(1->2)-alpha-D-mannosyl-(1->6)-2-O-[(2-aminoethyl)phosphoryl]-alpha-D-mannosyl-(1->4)-alpha-D-glucosaminyl}-O-acyl-1-phosphatidyl-1D-myo-inositol
PMID: 8861954
Leads to: step 4

4. mannose (a1-2) mannose (a1-6) (ethanolamineP) mannose (a1-4) glucosaminyl-acyl-PI -> mannose (a1) mannose (a1-2) mannose (a1-6) (ethanolamineP) mannose (a1-4) glucosaminyl-acyl-PI
Inputs: DOLP-Man + mannose (a1-2) mannose (a1-6) (ethanolamineP) mannose (a1-4) glucosaminyl-acyl-PI
Outputs: mannose (a1) mannose (a1-2) mannose (a1-6) (ethanolamineP) mannose (a1-4) glucosaminyl-acyl-PI
Location: lumenal side of endoplasmic reticulum membrane
Enzyme or catalyst: smp3 [endoplasmic reticulum membrane], mannosyltransferase activity (EC 2.4.1)
PMID: 15208306

5. phosphatidylinositol + UDP-N-acetyl-D-glucosamine -> N-acetylglucosaminyl-PI + UDP
Inputs: UDP-GlcNAc [cytosol] + PI [endoplasmic reticulum membrane]
Outputs: GlcNAc-PI [cytoplasmic side of endoplasmic reticulum membrane] + UDP [cytosol] + H+ [cytosol]
Enzyme or catalyst: GPI-GnT [endoplasmic reticulum membrane], UDP-glycosyltransferase activity (active unit: gpi3)
Where:
  UDP-GlcNAc = UDP-N-acetyl-alpha-D-glucosamine(2-)
  PI = 1-phosphatidyl-1D-myo-inositol(1-)
  GlcNAc-PI = 6-(N-acetyl-alpha-D-glucosaminyl)-1-phosphatidyl-1D-myo-inositol(1-)
  GPI-GnT = complex of gpi15, gpi1, Ghost homologue of PIGY, gpi3, gpi2, DPM2, mug84
PMID: 10944123, 9463366, 8900170, 16162815
Leads to: step 6

6. N-acetylglucosaminyl-PI + H2O -> glucosaminyl-PI + acetate
Inputs: GlcNAc-PI [cytoplasmic side of endoplasmic reticulum membrane] + H2O [cytosol]
Outputs: GlcN-PI [cytoplasmic side of endoplasmic reticulum membrane] + CH3COO- [cytosol]
Enzyme or catalyst: gpi12 [endoplasmic reticulum membrane], N-acetylglucosaminylphosphatidylinositol deacetylase activity (EC 3.5.1.89)
Where:
  GlcN-PI = 6-(alpha-D-glucosaminyl)-1-phosphatidyl-1D-myo-inositol zwitterion
  CH3COO- = acetic acid
PMID: 14742432, 10089216
Leads to: step 7

7. glucosaminyl-PI + fatty acyl-CoA -> glucosaminyl-acyl-PI + CoA-SH
Inputs: GlcN-PI [cytoplasmic side of endoplasmic reticulum membrane] + FACoA [cytosol]
Outputs: CoA-SH [cytosol] + GlcN-acyl-PI [cytoplasmic side of endoplasmic reticulum membrane]
Enzyme or catalyst: gwt1 [endoplasmic reticulum membrane], obsolete O-acyltransferase activity (EC 2.3.1)
Where:
  FACoA = fatty acyl-CoA(4-)
  CoA-SH = coenzyme A(4-)
  GlcN-acyl-PI = acylglucosaminylphosphatidylinositol
PMID: 14517336

Members (12): dpm2, gpi1, gpi10, gpi12, gpi15, gpi18, gpi2, gpi3, gwt1, its8, mug84, smp3

These steps make up the pathway: Synthesis of glycosylphosphatidylinositol (GPI)
Reactome R-SPO-162710; GO: GPI anchor biosynthetic process (GO:0006506)

Parent pathway: Post-translational modification: synthesis of GPI-anchored proteins

PMID: 11102867, 15208306, 15632136